A KEGG organism pathway
Organism: Rhodococcus erythropolis CCM2595 (Prokaryotes > Bacteria > Actinomycetota > Rhodococcus)
Genes are placed on KEGG's reference pathway by orthology. The organism may not use every step.

Reactions:
- 3,4-Dihydroxybenzoate => 3-Carboxy-cis,cis-muconate. 3,4-Dihydroxybenzoate + Oxygen <=> 3-Carboxy-cis,cis-muconate (R01631, EC 1.13.11.3). Catalysed by protocatechuate 3,4-dioxygenase, alpha subunit: O5Y_25105; protocatechuate 3,4-dioxygenase, beta subunit: O5Y_25100.

Name of this pathway: Polycyclic aromatic hydrocarbon degradation - Rhodococcus erythropolis CCM2595
KEGG pathway rey00624
Class: Metabolism > Xenobiotics biodegradation and metabolism
